A KEGG organism pathway
Organism: Marasmius oreades (fairy-ring mushroom) (Eukaryotes > Fungi > Basidiomycetes > Agaricomycetes)
Projected from a reference pathway through KEGG orthologs, so not all of it need apply to this organism.

Genes
E1B28_000097 (66069173): uncharacterized protein [K01539; EC 7.2.2.13]
E1B28_002394 (66071470): uncharacterized protein [K01539; EC 7.2.2.13]
E1B28_005926 (66075002): uncharacterized protein [K10352]
E1B28_012541 (66081616): uncharacterized protein [K10364]
E1B28_011055 (66080130): uncharacterized protein [K10365]
E1B28_001837 (66070913): uncharacterized protein [K01689; EC 4.2.1.11]
AMD1 (66081170): AMP deaminase [K01490; EC 3.5.4.6]

Name of this pathway: Cytoskeleton in muscle cells - Marasmius oreades (fairy-ring mushroom)
KEGG pathway more04820
Class: Cellular Processes > Cell motility
